Butanoate metabolism in Saccharomyces cerevisiae S288C
Subsystem of ecYeastGEM (ecModels, model), a genome-scale metabolic model of Saccharomyces cerevisiae S288C. It holds 17 reactions and 8 genes.

1. 2-aceto-2-hydroxybutanoate synthase (arm) (arm_r_0016)
   2-oxobutanoate + H+ + pyruvate → pmet_r_0016  (mitochondrion)
   Genes: (ILV6 and ILV2) or ILV2

2. 2-aceto-2-hydroxybutanoate synthase (No1) (r_0016No1)
   pmet_r_0016 [mitochondrion] + 1.7253e-05 prot_P07342 [cytoplasm] + 1.7253e-05 prot_P25605 [cytoplasm] → (S)-2-acetyl-2-hydroxybutanoate [mitochondrion] + carbon dioxide [mitochondrion]
   Genes: ILV6 and ILV2

3. 2-aceto-2-hydroxybutanoate synthase (No2) (r_0016No2)
   pmet_r_0016 [mitochondrion] + 1.7253e-05 prot_P07342 [cytoplasm] → (S)-2-acetyl-2-hydroxybutanoate [mitochondrion] + carbon dioxide [mitochondrion]
   Genes: ILV2

4. acetolactate synthase (arm) (arm_r_0097)
   H+ + 2 pyruvate → pmet_r_0097  (mitochondrion)
   Genes: (ILV6 and ILV2) or ILV2

5. acetolactate synthase (No1) (r_0097No1)
   3.4507e-05 prot_P07342 [cytoplasm] + 3.4507e-05 prot_P25605 [cytoplasm] + pmet_r_0097 [mitochondrion] → 2-acetyllactic acid [mitochondrion] + carbon dioxide [mitochondrion]
   Genes: ILV6 and ILV2

6. acetolactate synthase (No2) (r_0097No2)
   3.4507e-05 prot_P07342 [cytoplasm] + pmet_r_0097 [mitochondrion] → 2-acetyllactic acid [mitochondrion] + carbon dioxide [mitochondrion]
   Genes: ILV2

7. (R,R)-butanediol dehydrogenase (No1) (r_0003No1)
   (R,R)-2,3-butanediol + NAD + 1.2298e-07 prot_P39714 → (R)-acetoin + H+ + NADH  (cytoplasm)
   Genes: BDH1

8. (R,R)-butanediol dehydrogenase (reversible) (No1) (r_0003_REVNo1)
   (R)-acetoin + H+ + NADH + 1.8519e-06 prot_P39714 → (R,R)-2,3-butanediol + NAD  (cytoplasm)
   Genes: BDH1

9. 4-aminobutyrate transaminase (No1) (r_0068No1)
   2-oxoglutarate + gamma-aminobutyrate + 1.8038e-05 prot_P17649 → L-glutamate + succinic semialdehyde  (cytoplasm)
   Genes: UGA1

10. glutamate decarboxylase (No1) (r_0469No1)
   H+ + L-glutamate + 4.6874e-06 prot_Q04792 → carbon dioxide + gamma-aminobutyrate  (cytoplasm)
   Genes: GAD1

11. succinate-semialdehyde dehydrogenase (NADP) (No1) (r_1023No1)
   H2O + NADP(+) + succinic semialdehyde + 1.2291e-05 prot_P38067 → 2 H+ + NADPH + succinate  (cytoplasm)
   Genes: UGA2

12. acetyl-CoA C-acetyltransferase (No1) (r_0103No1)
   2 acetyl-CoA + 3.0864e-07 prot_P41338 → acetoacetyl-CoA + coenzyme A  (cytoplasm)
   Genes: ERG10

13. hydroxymethylglutaryl CoA synthase (No1) (r_0559No1)
   acetoacetyl-CoA + acetyl-CoA + H2O + 0.00066934 prot_P54839 → 3-hydroxy-3-methylglutaryl-CoA + coenzyme A + H+  (cytoplasm)
   Genes: ERG13

14. acetyl-CoA C-acetyltransferase (reversible) (No1) (r_0103_REVNo1)
   acetoacetyl-CoA + coenzyme A + 5.5556e-11 prot_P41338 → 2 acetyl-CoA  (cytoplasm)
   Genes: ERG10

15. acetyl-CoA C-acetyltransferase (No1) (r_0104No1)
   2 acetyl-CoA [mitochondrion] + 3.0864e-07 prot_P41338 [cytoplasm] → acetoacetyl-CoA [mitochondrion] + coenzyme A [mitochondrion]
   Genes: ERG10

16. hydroxymethylglutaryl CoA synthase (No1) (r_0560No1)
   acetoacetyl-CoA [mitochondrion] + acetyl-CoA [mitochondrion] + H2O [mitochondrion] + 0.00066934 prot_P54839 [cytoplasm] → 3-hydroxy-3-methylglutaryl-CoA [mitochondrion] + coenzyme A [mitochondrion] + H+ [mitochondrion]
   Genes: ERG13

17. acetyl-CoA C-acetyltransferase (reversible) (No1) (r_0104_REVNo1)
   acetoacetyl-CoA [mitochondrion] + coenzyme A [mitochondrion] + 5.5556e-11 prot_P41338 [cytoplasm] → 2 acetyl-CoA [mitochondrion]
   Genes: ERG10